Ectoine biosynthesis in Oceanobacillus picturae

Class: Amine and polyamine biosynthesis. Proteins placed by automatic annotation (unreviewed entries).

Sub-pathway: L-ectoine from L-aspartate 4-semialdehyde
Step 1 of 3: diaminobutyrate--2-oxoglutarate transaminase (EC 2.6.1.76). Genes: ectB (BN988_00923, W9A9M4)
  L-2,4-diaminobutanoate + 2-oxoglutarate = L-aspartate 4-semialdehyde + L-glutamate [RHEA:11160]
Step 2 of 3: diaminobutyrate acetyltransferase (EC 2.3.1.178). Genes: ectA (BN988_00924, W9B751)
  L-2,4-diaminobutanoate + acetyl-CoA = (2S)-4-acetamido-2-aminobutanoate + CoA + H(+) [RHEA:16901]
Step 3 of 3: ectoine synthase (EC 4.2.1.108). Genes: ectC (BN988_00922, W9AAD2)
  (2S)-4-acetamido-2-aminobutanoate = L-ectoine + H2O [RHEA:17281]
